Organism: Synechocystis sp. PCC 6803

Inferred computationally, by protein orthology, from the curated rice pathway; names of forms and residue numbers follow that pathway's proteins.

Steps in order:

Step 1: threonine ammonia-lyase
L-Thr => 2OBUTA + NH3
Compartment: cytosol
Catalyst: ilvA, threonine deaminase activity (EC 4.3.1.19)
Where:
  L-Thr = L-threonine zwitterion
  2OBUTA = 2-oxobutanoate
Followed by: step 2

Step 2: acetolactate synthase
2OBUTA + PYR => 2-aceto-2-hydroxy-butyrate + CO2
Compartment: cytosol
Catalyst: acetolactate synthase, acetolactate synthase activity (EC 2.2.1.6)
Where:
  PYR = pyruvate
  2-aceto-2-hydroxy-butyrate = (S)-2-acetyl-2-hydroxybutanoic acid
  acetolactate synthase = any of ilvH, ilvG
Followed by: step 3

Step 3: ketol-acid reductoisomerase
2-aceto-2-hydroxy-butyrate + NADPH + H+ => 2,3-dihydroxy-3-methylvalerate + NADP+
Compartment: cytosol
Catalyst: ilvC, ketol-acid reductoisomerase activity (EC 1.1.1.86)
Where:
  2,3-dihydroxy-3-methylvalerate = (2R,3R)-2,3-dihydroxy-3-methylpentanoic acid
Followed by: step 4

Step 4: dihydroxy-acid dehydratase
2,3-dihydroxy-3-methylvalerate => 2-keto-3-methyl-valerate + H2O
Compartment: cytosol
Catalyst: ilvD, dihydroxy-acid dehydratase activity (EC 4.2.1.9)
Where:
  2-keto-3-methyl-valerate = (S)-3-methyl-2-oxovaleric acid
Followed by: step 5

Step 5: branched-chain amino acid aminotransferase
2-keto-3-methyl-valerate + L-Glu => L-Ile + 2OG
Compartment: cytosol
Catalyst: ilvE, branched-chain-amino-acid:2-oxoglutarate transaminase activity (EC 2.6.1.42)
Where:
  L-Glu = L-glutamate(1-)
  L-Ile = L-isoleucine zwitterion
  2OG = 2-oxoglutarate(2-)

Participating genes (6): ilvA, ilvC, ilvD, ilvE, ilvG, ilvH

Pathway: Isoleucine biosynthesis from threonine
Plant Reactome R-SPC-1119460; GO: L-isoleucine biosynthetic process (GO:1901705)

Parent pathway: Amino acid biosynthesis